Pathway: Fatty acid degradation - Formosa sp. Hel1_33_131
KEGG pathway for00071
Organism: Formosa sp. Hel1_33_131 (Prokaryotes > Bacteria > Bacteroidota > Formosa)
Genes are placed on KEGG's reference pathway by orthology. The organism may not use every step.
Class: Metabolism > Lipid metabolism

[Reactions]
* (S)-3-Hydroxyhexadecanoyl-CoA <=> 3-Oxopalmitoyl-CoA. (S)-3-Hydroxyhexadecanoyl-CoA + NAD+ <=> 3-Oxopalmitoyl-CoA + NADH + H+ (R04737, EC 1.1.1.35). Catalysed by 3-hydroxyacyl-CoA dehydrogenase: FORMB_23690.
* 3-Oxopalmitoyl-CoA <=> Tetradecanoyl-CoA + Acetyl-CoA. Tetradecanoyl-CoA + Acetyl-CoA <=> CoA + 3-Oxopalmitoyl-CoA (R03991, EC 2.3.1.16). Catalysed by acetyl-CoA acyltransferase: FORMB_23670.
* (S)-3-Hydroxytetradecanoyl-CoA <=> 3-Oxotetradecanoyl-CoA. (S)-3-Hydroxytetradecanoyl-CoA + NAD+ <=> 3-Oxotetradecanoyl-CoA + NADH (R04739, EC 1.1.1.35). Catalysed by 3-hydroxyacyl-CoA dehydrogenase: FORMB_23690.
* 3-Oxotetradecanoyl-CoA <=> Lauroyl-CoA + Acetyl-CoA. Lauroyl-CoA + Acetyl-CoA <=> CoA + 3-Oxotetradecanoyl-CoA (R03858, EC 2.3.1.16). Catalysed by acetyl-CoA acyltransferase: FORMB_23670.
* (S)-3-Hydroxydodecanoyl-CoA <=> 3-Oxododecanoyl-CoA. (S)-3-Hydroxydodecanoyl-CoA + NAD+ <=> 3-Oxododecanoyl-CoA + NADH + H+ (R04741, EC 1.1.1.35). Catalysed by 3-hydroxyacyl-CoA dehydrogenase: FORMB_23690.
* 3-Oxododecanoyl-CoA <=> Decanoyl-CoA + Acetyl-CoA. Decanoyl-CoA + Acetyl-CoA <=> CoA + 3-Oxododecanoyl-CoA (R04742, EC 2.3.1.16). Catalysed by acetyl-CoA acyltransferase: FORMB_23670.
* (S)-Hydroxydecanoyl-CoA <=> 3-Oxodecanoyl-CoA. (S)-Hydroxydecanoyl-CoA + NAD+ <=> 3-Oxodecanoyl-CoA + NADH + H+ (R04743, EC 1.1.1.35). Catalysed by 3-hydroxyacyl-CoA dehydrogenase: FORMB_23690.
* 3-Oxodecanoyl-CoA <=> Octanoyl-CoA + Acetyl-CoA. Octanoyl-CoA + Acetyl-CoA <=> CoA + 3-Oxodecanoyl-CoA (R03778, EC 2.3.1.16). Catalysed by acetyl-CoA acyltransferase: FORMB_23670.
* (S)-3-Hydroxyoctanoyl-CoA <=> 3-Oxooctanoyl-CoA. (S)-3-Hydroxyoctanoyl-CoA + NAD+ <=> 3-Oxooctanoyl-CoA + NADH + H+ (R04745, EC 1.1.1.35). Catalysed by 3-hydroxyacyl-CoA dehydrogenase: FORMB_23690.
* 3-Oxooctanoyl-CoA <=> Hexanoyl-CoA + Acetyl-CoA. Hexanoyl-CoA + Acetyl-CoA <=> CoA + 3-Oxooctanoyl-CoA (R04747, EC 2.3.1.16). Catalysed by acetyl-CoA acyltransferase: FORMB_23670.
* (S)-Hydroxyhexanoyl-CoA <=> 3-Oxohexanoyl-CoA. (S)-Hydroxyhexanoyl-CoA + NAD+ <=> 3-Oxohexanoyl-CoA + NADH + H+ (R04748, EC 1.1.1.35). Catalysed by 3-hydroxyacyl-CoA dehydrogenase: FORMB_23690.
* 3-Oxohexanoyl-CoA <=> Butanoyl-CoA + Acetyl-CoA. Acetyl-CoA + Butanoyl-CoA <=> CoA + 3-Oxohexanoyl-CoA (R01177, EC 2.3.1.16, 2.3.1.9). Catalysed by acetyl-CoA C-acetyltransferase: FORMB_21960; acetyl-CoA acyltransferase: FORMB_23670.
* (S)-3-Hydroxybutanoyl-CoA <=> Acetoacetyl-CoA. (S)-3-Hydroxybutanoyl-CoA + NAD+ <=> Acetoacetyl-CoA + NADH + H+ (R01975, EC 1.1.1.35). Catalysed by 3-hydroxyacyl-CoA dehydrogenase: FORMB_23690.
* Acetoacetyl-CoA <=> Acetyl-CoA. 2 Acetyl-CoA <=> CoA + Acetoacetyl-CoA (R00238, EC 2.3.1.16, 2.3.1.9). Catalysed by acetyl-CoA C-acetyltransferase: FORMB_21960; acetyl-CoA acyltransferase: FORMB_23670.
* Hexadecanoic acid <=> Palmitoyl-CoA. ATP + Hexadecanoic acid + CoA <=> AMP + Palmitoyl-CoA + Diphosphate (R01280, EC 6.2.1.3). Catalysed by long-chain-fatty-acid---CoA ligase: FORMB_23730.
* Glutaryl-CoA => Crotonoyl-CoA. Glutaryl-CoA + FAD <=> FADH2 + Crotonoyl-CoA + CO2 (R02487, EC 1.3.8.6). Catalysed by glutaryl-CoA dehydrogenase: FORMB_19640.
* Aldehyde <=> Fatty acid. Aldehyde + NAD+ + H2O <=> Fatty acid + NADH + H+ (R00631, EC 1.2.1.3). Catalysed by aldehyde dehydrogenase (NAD+): FORMB_24770.
* Fatty acid => omega-Hydroxy fatty acid. Fatty acid + Oxygen + 2 Reduced rubredoxin + 2 H+ <=> omega-Hydroxy fatty acid + 2 Oxidized rubredoxin + H2O (R01347, EC 1.14.15.3). Catalysed by alkane 1-monooxygenase: FORMB_10180.
* Reduced rubredoxin + Alkane => Primary alcohol + Oxidized rubredoxin. Alkane + 2 Reduced rubredoxin + Oxygen + 2 H+ <=> 2 Oxidized rubredoxin + Primary alcohol + H2O (R02281, EC 1.14.15.3). Catalysed by alkane 1-monooxygenase: FORMB_10180.

[Modules complete in this genome]
* beta-Oxidation, acyl-CoA synthesis (M00086)
